L-proline biosynthesis in Stappia albiluteola

Class: Amino-acid biosynthesis. Proteins placed by automatic annotation (unreviewed entries).

Sub-pathway: L-glutamate 5-semialdehyde from L-glutamate
Step 1 of 2: glutamate 5-kinase (EC 2.7.2.11). Genes: proB (H2509_07875, A0A839AE10)
  L-glutamate + ATP = L-glutamyl 5-phosphate + ADP [RHEA:14877]
Step 2 of 2: glutamate-5-semialdehyde dehydrogenase (EC 1.2.1.41). Genes: proA (H2509_07870, A0A839AD27)
  L-glutamate 5-semialdehyde + phosphate + NADP(+) = L-glutamyl 5-phosphate + NADPH + H(+) [RHEA:19541]

Sub-pathway: L-glutamate 5-semialdehyde from L-ornithine
Step 1 of 1: ornithine aminotransferase (EC 2.6.1.13). Genes: rocD (H2509_19485, A0A839AJW4)
  a 2-oxocarboxylate + L-ornithine = L-glutamate 5-semialdehyde + an L-alpha-amino acid [RHEA:13877]

Sub-pathway: L-proline from L-glutamate 5-semialdehyde
Step 1 of 1: pyrroline-5-carboxylate reductase (EC 1.5.1.2). Genes: proC (H2509_01330, A0A839A9Z6)
  L-proline + NAD(+) = (S)-1-pyrroline-5-carboxylate + NADH + 2 H(+) [RHEA:14105]
  L-proline + NADP(+) = (S)-1-pyrroline-5-carboxylate + NADPH + 2 H(+) [RHEA:14109]
